DUMP biosynthesis in Tetracentron sinense

Class: Pyrimidine metabolism. Proteins placed by automatic annotation (unreviewed entries).

Sub-pathway: dUMP from dCTP (dUTP route)
Step 2 of 2: dUTP diphosphatase (EC 3.6.1.23). Genes: HHK36_014354 (A0A834Z8K8), HHK36_002467 (A0A835DMS7)
  dUTP + H2O = dUMP + diphosphate + H(+) [RHEA:10248]
